Alanine, aspartate and glutamate metabolism - Mobiluncus curtisii
KEGG pathway mcu00250
Organism: Mobiluncus curtisii (Prokaryotes > Bacteria > Actinomycetota > Mobiluncus)
Genes are placed on KEGG's reference pathway by orthology. The organism may not use every step.
Class: Metabolism > Amino acid metabolism

Reactions
- Succinate semialdehyde => Succinate. Succinate semialdehyde + NAD+ + H2O <=> Succinate + NADH + H+ (R00713, EC 1.2.1.16). Catalysed by succinate-semialdehyde dehydrogenase / glutarate-semialdehyde dehydrogenase: HMPREF0573_11496, gabD (HMPREF0573_10354), gabD (HMPREF0573_10355), gabD (HMPREF0573_10016).
- Succinate semialdehyde => Succinate. Succinate semialdehyde + NADP+ + H2O <=> Succinate + NADPH + H+ (R00714, EC 1.2.1.16, 1.2.1.79). Catalysed by succinate-semialdehyde dehydrogenase / glutarate-semialdehyde dehydrogenase: HMPREF0573_11496, gabD.
- L-Glutamate <=> Ammonia + 2-Oxoglutarate. L-Glutamate + NADP+ + H2O <=> 2-Oxoglutarate + Ammonia + NADPH + H+ (R00248, EC 1.4.1.13, 1.4.1.4). Catalysed by glutamate dehydrogenase (NADP+): HMPREF0573_10901; glutamate synthase (NADPH) small chain: HMPREF0573_11134.
- L-Glutamine + 2-Oxoglutarate => L-Glutamate. 2 L-Glutamate + NADP+ <=> L-Glutamine + 2-Oxoglutarate + NADPH + H+ (R00114, EC 1.4.1.13). Catalysed by glutamate synthase (NADPH) small chain: HMPREF0573_11134.
- L-Glutamate => L-Glutamine. ATP + L-Glutamate + Ammonia <=> ADP + Orthophosphate + L-Glutamine (R00253, EC 6.3.1.2). Catalysed by glutamine synthetase: glnA (HMPREF0573_11635), HMPREF0573_11589.
- L-Glutamine => Ammonia + L-Glutamate. L-Glutamine + H2O <=> L-Glutamate + Ammonia (R00256, EC 3.5.1.2). Catalysed by phosphoribosylformylglycinamidine synthase subunit PurQ / glutaminase: purQ (HMPREF0573_10897).
- L-Glutamine => D-Glucosamine 6-phosphate. L-Glutamine + D-Fructose 6-phosphate <=> L-Glutamate + D-Glucosamine 6-phosphate (R00768, EC 2.6.1.16). Catalysed by glutamine---fructose-6-phosphate transaminase (isomerizing): glmS (HMPREF0573_10293).
- L-Glutamine => 5-Phosphoribosylamine. 5-Phosphoribosylamine + Diphosphate + L-Glutamate <=> L-Glutamine + 5-Phospho-alpha-D-ribose 1-diphosphate + H2O (R01072, EC 2.4.2.14). Catalysed by amidophosphoribosyltransferase: purF (HMPREF0573_10916).
- (S)-1-Pyrroline-5-carboxylate <=> L-Glutamate. (S)-1-Pyrroline-5-carboxylate + NAD+ + 2 H2O <=> L-Glutamate + NADH + H+ (R00707, EC 1.2.1.88). Catalysed by RHH-type transcriptional regulator, proline utilization regulon repressor / proline dehydrogenase / delta 1-pyrroline-5-carboxylate dehydrogenase: HMPREF0573_11678.
- (S)-1-Pyrroline-5-carboxylate <=> L-Glutamate. (S)-1-Pyrroline-5-carboxylate + NADP+ + 2 H2O <=> L-Glutamate + NADPH + H+ (R00708, EC 1.2.1.88). Catalysed by RHH-type transcriptional regulator, proline utilization regulon repressor / proline dehydrogenase / delta 1-pyrroline-5-carboxylate dehydrogenase: HMPREF0573_11678.
- L-Aspartate <=> Oxaloacetate. L-Aspartate + 2-Oxoglutarate <=> Oxaloacetate + L-Glutamate (R00355, EC 2.6.1.1). Catalysed by aspartate aminotransferase: HMPREF0573_11145.
- L-Aspartate => Oxaloacetate. L-Aspartate + H2O + Oxygen <=> Oxaloacetate + Ammonia + Hydrogen peroxide (R00357, EC 1.4.3.16). Catalysed by L-aspartate oxidase: nadB (HMPREF0573_10520).
- L-Aspartate => Fumarate. L-Aspartate <=> Fumarate + Ammonia (R00490, EC 4.3.1.1). Catalysed by aspartate ammonia-lyase: aspA (HMPREF0573_11838).
- L-Aspartate => N6-(1,2-Dicarboxyethyl)-AMP. GTP + IMP + L-Aspartate <=> GDP + Orthophosphate + N6-(1,2-Dicarboxyethyl)-AMP (R01135, EC 6.3.4.4). Catalysed by adenylosuccinate synthase: purA (HMPREF0573_10800).
- N6-(1,2-Dicarboxyethyl)-AMP => Fumarate. N6-(1,2-Dicarboxyethyl)-AMP <=> Fumarate + AMP (R01083, EC 4.3.2.2). Catalysed by adenylosuccinate lyase: HMPREF0573_10735.
- L-Aspartate => N-Carbamoyl-L-aspartate. Carbamoyl phosphate + L-Aspartate <=> Orthophosphate + N-Carbamoyl-L-aspartate (R01397, EC 2.1.3.2). Catalysed by aspartate carbamoyltransferase catalytic subunit: pyrB (HMPREF0573_11715).
- L-Aspartate => N-(L-Arginino)succinate. ATP + L-Citrulline + L-Aspartate <=> AMP + Diphosphate + N-(L-Arginino)succinate (R01954, EC 6.3.4.5). Catalysed by argininosuccinate synthase: argG (HMPREF0573_10022).
- N-(L-Arginino)succinate => Fumarate. N-(L-Arginino)succinate <=> Fumarate + L-Arginine (R01086, EC 4.3.2.1). Catalysed by argininosuccinate lyase: argH (HMPREF0573_10021).

Compounds on the reference map, across all species
Ammonia; Pyruvate; L-Glutamate; 2-Oxoglutarate; Oxaloacetate; L-Alanine; Succinate; L-Aspartate; L-Glutamine; Fumarate; L-Asparagine; Carbamoyl phosphate; Succinate semialdehyde; 4-Aminobutanoate; D-Glucosamine 6-phosphate; D-Aspartate; N-Carbamoyl-L-aspartate; 2-Oxoglutaramate; N-Acetyl-L-aspartate; 2-Oxosuccinamate; 5-Phosphoribosylamine; N-(L-Arginino)succinate; N6-(1,2-Dicarboxyethyl)-AMP; (S)-1-Pyrroline-5-carboxylate
